Citric Acid Cycle in Streptomyces griseochromogenes ATCC 14511
Subsystem of EMBL GEMs Streptomyces griseochromogenes ATCC 14511, a genome-scale metabolic model of Streptomyces griseochromogenes ATCC 14511. It holds 14 reactions and 22 genes.
The model file names no subsystems; reactions are grouped by the subsystem or pathway that their identifiers have in BiGG, VMH, KEGG or MetaCyc, so a group may be only a fragment of its pathway.

reaction | equation | compartment | EC | gene rule | PMID
Oxoglutarate dehydrogenase (dihydrolipoamide S-succinyltransferase) | CoA + S Succinyldihydrolipoamide -> Succinyl-CoA + Dihydrolipoamide | cytosol | 2.3.1.61 | WP_067301756.1 or WP_067313695.1 | -
Succinyl-CoA synthetase (ADP-forming) | ATP + CoA + Succinate <-> ADP + Phosphate + Succinyl-CoA | cytosol | 6.2.1.5 | WP_067299929.1 and WP_067299930.1 | -
Fumarate reductase | Fumarate + Menaquinol 8 -> Menaquinone 8 + Succinate | cytosol | - | (WP_067299977.1 and WP_067299978.1 and WP_067299979.1 and WP_079146532.1) or (WP_067299978.1 and WP_067299979.1 and WP_067300179.1 and WP_079146532.1) or (WP_067299978.1 and WP_067299979.1 and WP_067300180.1 and WP_079146532.1) | -
Fumarate reductase | 2-Demethylmenaquinol 8 + Fumarate -> 2-Demethylmenaquinone 8 + Succinate | cytosol | 1.3.99.1 | (WP_067299977.1 and WP_067299978.1 and WP_067299979.1 and WP_079146532.1) or (WP_067299978.1 and WP_067299979.1 and WP_067300179.1 and WP_079146532.1) or (WP_067299978.1 and WP_067299979.1 and WP_067300180.1 and WP_079146532.1) | -
Fumarase | Fumarate + H2O <-> L-Malate | cytosol | 4.2.1.2 | WP_067300151.1 or WP_067300158.1 | -
Malate dehydrogenase | L-Malate + NAD+ <-> H+ + NADH + Oxaloacetate | cytosol | 1.1.1.37 | WP_067299945.1 | -
Citrate synthase | Acetyl-CoA + H2O + Oxaloacetate -> Citrate + CoA + H+ | cytosol | 2.3.3.3 | WP_067301895.1 or WP_067314733.1 or WP_067315850.1 or WP_067317112.1 | -
Aconitase | Citrate <-> Isocitrate | cytosol | 4.2.1.3 | WP_067302852.1 or WP_067317163.1 | -
Aconitase (half-reaction B, Isocitrate hydro-lyase) | Cis-Aconitate + H2O <-> Isocitrate | cytosol | 4.2.1.3 | WP_067302852.1 | -
Isocitrate dehydrogenase (NADP) | Isocitrate + NADP+ <-> 2-Oxoglutarate + CO2 + NADPH | cytosol | 1.1.1.42 | WP_067304364.1 | -
2 oxoglutarate decarboxylase | 2-Oxoglutarate + H+ -> CO2 + Succinic semialdehyde | cytosol | 4.1.1.71 | WP_067300456.1 | -
Aconitase (half-reaction A, Citrate hydro-lyase) | Citrate <-> Cis-Aconitate + H2O | cytosol | 4.2.1.3 | WP_067302852.1 | -
Citrate lyase | Citrate -> Acetate + Oxaloacetate | cytosol | 4.1.3.6 | WP_067313459.1 | -
Succinate dehydrogenase | FADH2 + Fumarate -> FAD + Succinate | cytosol | 1.3.5.1 | (WP_067299977.1 and WP_067299978.1 and WP_067299979.1 and WP_079146532.1) or (WP_067299978.1 and WP_067299979.1 and WP_067300179.1 and WP_079146532.1) or (WP_067299978.1 and WP_067299979.1 and WP_067300180.1 and WP_079146532.1) | -

Genes: WP_067302852.1, WP_067317163.1, WP_067301756.1, WP_067313695.1, WP_067313459.1, WP_067301895.1, WP_067314733.1, WP_067315850.1, WP_067317112.1, WP_067299977.1, WP_067299978.1, WP_067299979.1, WP_079146532.1, WP_067300179.1, WP_067300180.1, WP_067300151.1, WP_067300158.1, WP_067304364.1, WP_067299945.1, WP_067300456.1, WP_067299929.1, WP_067299930.1